L-phenylalanine degradation in Streptomyces chartreusis NRRL 3882

Class: Amino-acid degradation. Proteins placed by automatic annotation (unreviewed entries).

Sub-pathway: acetoacetate and fumarate from L-phenylalanine
Step 4 of 6: homogentisate 1,2-dioxygenase (EC 1.13.11.5). Genes: hmgA (SCNRRL3882_6365, A0A2N9BHS9)
  homogentisate + O2 = 4-maleylacetoacetate + H(+) [RHEA:15449]

Not placed at a step:
Other members. Genes: SCNRRL3882_3283 (A0A2N9B901)
